Organism: Solimonas fluminis. Proteins placed by automatic annotation (unreviewed entries).

Member: methylenetetrahydrofolate reductase (NADH) (EC 1.5.1.54); methylenetetrahydrofolate reductase [NAD(P)H] (EC 1.5.1.20). Genes: metF (C3942_10660, A0A2S5TFU7)
  (6S)-5-methyl-5,6,7,8-tetrahydrofolate + NAD(+) = (6R)-5,10-methylene-5,6,7,8-tetrahydrofolate + NADH + H(+) [RHEA:19821]
Member: methenyltetrahydrofolate cyclohydrolase (EC 3.5.4.9); methylenetetrahydrofolate dehydrogenase (NADP(+)) (EC 1.5.1.5). Genes: folD (C3942_14430, A0A2S5TDH5)
  (6R)-5,10-methenyltetrahydrofolate + H2O = (6R)-10-formyltetrahydrofolate + H(+) [RHEA:23700]
  (6R)-5,10-methylene-5,6,7,8-tetrahydrofolate + NADP(+) = (6R)-5,10-methenyltetrahydrofolate + NADPH [RHEA:22812]

Pathway: tetrahydrofolate interconversion (one-carbon metabolism) in Solimonas fluminis.
